DUMP biosynthesis in Cryobacterium mannosilyticum

Class: Pyrimidine metabolism. Proteins placed by automatic annotation (unreviewed entries).

Sub-pathway: dUMP from dCTP
Step 1 of 1: dCTP deaminase (dUMP-forming) (EC 3.5.4.30). Genes: dcd (E3O32_10990, A0A4R8W9A5)
  dCTP + 2 H2O = dUMP + NH4(+) + diphosphate [RHEA:19205]

Sub-pathway: dUMP from dCTP (dUTP route)
Step 2 of 2: dUTP diphosphatase (EC 3.6.1.23). Genes: dut (E3O32_12380, A0A4R8W766)
  dUTP + H2O = dUMP + diphosphate + H(+) [RHEA:10248]
